L-homocysteine biosynthesis in Oryzias javanicus

Class: Amino-acid biosynthesis. Proteins placed by automatic annotation (unreviewed entries).

Sub-pathway: L-homocysteine from S-adenosyl-L-homocysteine
Step 1 of 1: adenosylhomocysteinase (EC 3.13.2.1). Genes: OJAV_G00042390 (A0A3S2Q7C1), OJAV_G00064640 (A0A437D749)
  S-adenosyl-L-homocysteine + H2O = L-homocysteine + adenosine [RHEA:21708]

Not placed at a step:
Other members. Genes: OJAV_G00221190 (A0A3S2TVP1), OJAV_G00049970 (A0A437DEW1)
